Selenocompound metabolism - Trichosurus vulpecula (common brushtail)
KEGG pathway tvp00450
Organism: Trichosurus vulpecula (common brushtail) (Eukaryotes > Animals > Mammals > other Metatheria)
Genes are placed on KEGG's reference pathway by orthology. The organism may not use every step.
Class: Metabolism > Metabolism of other amino acids

Reactions
L-Selenocysteine => L-Alanine + Hydrogen selenide. L-Selenocysteine + Reduced acceptor <=> Hydrogen selenide + L-Alanine + Acceptor (R03599, EC 4.4.1.16). Catalysed by selenocysteine lyase: SCLY (118846483).
Hydrogen selenide => Selenophosphoric acid. ATP + Hydrogen selenide + H2O <=> AMP + Selenophosphoric acid + Orthophosphate (R03595, EC 2.7.9.3). Catalysed by selenide, water dikinase: 118833131, SEPHS2 (118833498), SEPHS1 (118851651), 118859097.
O-Phosphoseryl-tRNA(Sec) + Selenophosphoric acid => L-Selenocysteinyl-tRNA(Sec). O-Phosphoseryl-tRNA(Sec) + Selenophosphoric acid + H2O <=> L-Selenocysteinyl-tRNA(Sec) + 2 Orthophosphate (R08224, EC 2.9.1.2). Catalysed by O-phospho-L-seryl-tRNASec:L-selenocysteinyl-tRNA synthase: SEPSECS (118853106).
Selenate => Adenylyl selenate. ATP + Selenate <=> Diphosphate + Adenylyl selenate (R04929, EC 2.7.7.4). Catalysed by 3'-phosphoadenosine 5'-phosphosulfate synthase: PAPSS2 (118829213), PAPSS1 (118854491).
Se-Methyl-L-selenocysteine => Methaneselenol. Se-Methyl-L-selenocysteine + H2O <=> Pyruvate + Ammonia + Methaneselenol (R09366, EC 4.4.1.1, 4.4.1.13). Catalysed by kynurenine---oxoglutarate transaminase / cysteine-S-conjugate beta-lyase / glutamine---phenylpyruvate transaminase: KYAT1 (118843507), KYAT3 (118847645); cystathionine gamma-lyase: CTH (118847580).
Se-Methyl-L-selenocysteine => Methylselenopyruvate. Se-Methyl-L-selenocysteine + 4-Methylthio-2-oxobutanoic acid <=> Methylselenopyruvate + L-Methionine (R09373, EC 2.6.1.-). Catalysed by kynurenine---oxoglutarate transaminase / cysteine-S-conjugate beta-lyase / glutamine---phenylpyruvate transaminase: KYAT1, KYAT3.
L-Selenocystathionine => Selenohomocysteine. L-Selenocystathionine + H2O <=> Selenohomocysteine + Ammonia + Pyruvate (R04941, EC 4.4.1.13). Catalysed by kynurenine---oxoglutarate transaminase / cysteine-S-conjugate beta-lyase / glutamine---phenylpyruvate transaminase: KYAT1, KYAT3.
Selenohomocysteine => L-Selenomethionine. Selenohomocysteine + 5-Methyltetrahydropteroyltri-L-glutamate <=> L-Selenomethionine + Tetrahydropteroyltri-L-glutamate (R09365, EC 2.1.1.13). Catalysed by 5-methyltetrahydrofolate--homocysteine methyltransferase: MTR (118847697).
L-Selenomethionine => Methaneselenol. L-Selenomethionine + H2O <=> Methaneselenol + Ammonia + 2-Oxobutanoate (R04770, EC 4.4.1.1). Catalysed by cystathionine gamma-lyase: CTH.
L-Selenomethionine => Selenomethionyl-tRNA(Met). ATP + L-Selenomethionine + tRNA(Met) <=> AMP + Diphosphate + Selenomethionyl-tRNA(Met) (R04773, EC 6.1.1.10). Catalysed by methionyl-tRNA synthetase: MARS2 (118835582), MARS1 (118850378), 118854861.
Selenite => Hydrogen selenide. Hydrogen selenide + 3 NADP+ + 3 H2O <=> Selenite + 3 NADPH + 5 H+ (R03596, EC 1.8.1.9). Catalysed by thioredoxin reductase (NADPH): TXNRD3 (118831423), TXNRD1 (118850687), TXNRD2 (118857112).
L-Seryl-tRNA(Sec) => O-Phosphoseryl-tRNA(Sec). L-Seryl-tRNA(Sec) + ATP <=> O-Phosphoseryl-tRNA(Sec) + ADP (R08223, EC 2.7.1.164). Catalysed by O-phosphoseryl-tRNA(Sec) kinase: PSTK (118827948).
Methylselenic acid => Methaneselenol. 2 NADPH + 2 H+ + Methylselenic acid <=> 2 NADP+ + 2 H2O + Methaneselenol (R09372, EC 1.8.1.9). Catalysed by thioredoxin reductase (NADPH): TXNRD3, TXNRD1, TXNRD2.
